EMBL GEMs Corynebacterium riegelii PUDD 83A45: Fatty Acid Metabolism
Organism: Corynebacterium riegelii PUDD 83A45
3 reactions.
The model file names no subsystems; reactions are grouped by the subsystem or pathway that their identifiers have in BiGG, VMH, KEGG or MetaCyc, so a group may be only a fragment of its pathway.

1. Fatty acid oxidation (tetradecanoate) (FAO1)
   ATP + 7 CoA + 6 FAD + 6 H2O + 6 NAD+ + Tetradecanoate (n-C14:0) => 7 Acetyl-CoA + AMP + 6 FADH2 + 6 H+ + 6 NADH + Diphosphate  (cytosol)

2. FAO10
   ATP + 9 CoA + 7 FAD + 8 H2O + 8 NAD+ + Octadecenoate (n-C18:1) => 9 Acetyl-CoA + AMP + 7 FADH2 + 8 H+ + 8 NADH + Diphosphate  (cytosol)

3. PLCD
   H2O + Phosphatidyl 1D myo inositol => 1,2-Diacyl-sn-glycerol (dihexadecanoyl, n-C16:0) + H+ + 1D-myo-Inositol 1-phosphate  (cytosol)